EMBL GEMs Nocardia carnea NBRC 14403: Purine and Pyrimidine Biosynthesis
Organism: Nocardia carnea NBRC 14403
20 reactions and 24 genes.
The model file names no subsystems; reactions are grouped by the subsystem or pathway that their identifiers have in BiGG, VMH, KEGG or MetaCyc, so a group may be only a fragment of its pathway.

1. Adenylosuccinate synthase (ADSS), EC 6.3.4.4
   L-Aspartate + GTP + IMP -> N6-(1,2-Dicarboxyethyl)-AMP + GDP + 2 H+ + Phosphate  (cytosol)
   Genes: ON22_RS25295

2. Adenylsuccinate lyase (ADSL1r), EC 4.3.2.2
   N6-(1,2-Dicarboxyethyl)-AMP <-> AMP + Fumarate  (cytosol)
   Genes: WP_033244555.1

3. Adenylosuccinate lyase (ADSL2r), EC 4.3.2.2
   (S)-2-[5-Amino-1-(5-phospho-D-ribosyl)imidazole-4-carboxamido]succinate <-> 5-Amino-1-(5-Phospho-D-ribosyl)imidazole-4-carboxamide + Fumarate  (cytosol)
   Genes: WP_033244555.1

4. Phosphoribosylaminoimidazolecarboxamide formyltransferase (AICART), EC 2.1.2.3
   10-Formyltetrahydrofolate + 5-Amino-1-(5-Phospho-D-ribosyl)imidazole-4-carboxamide <-> 5-Formamido-1-(5-phospho-D-ribosyl)imidazole-4-carboxamide + 5,6,7,8-Tetrahydrofolate  (cytosol)
   Genes: purH

5. IMP cyclohydrolase (IMPC), EC 3.5.4.10
   H2O + IMP <-> 5-Formamido-1-(5-phospho-D-ribosyl)imidazole-4-carboxamide  (cytosol)
   Genes: purH

6. Phosphoribosylglycinamide formyltransferase (GARFT), EC 2.1.2.2
   10-Formyltetrahydrofolate + N1-(5-Phospho-D-ribosyl)glycinamide <-> N2-Formyl-N1-(5-phospho-D-ribosyl)glycinamide + H+ + 5,6,7,8-Tetrahydrofolate  (cytosol)
   Genes: purN

7. Phosphoribosylformylglycinamidine synthase (PRFGS), EC 6.3.5.3
   ATP + N2-Formyl-N1-(5-phospho-D-ribosyl)glycinamide + L-Glutamine + H2O -> ADP + 2-(Formamido)-N1-(5-phospho-D-ribosyl)acetamidine + L-Glutamate + H+ + Phosphate  (cytosol)
   Genes: purQ and purL

8. Phosphoribosylaminoimidazole synthase (PRAIS), EC 6.3.3.1
   ATP + 2-(Formamido)-N1-(5-phospho-D-ribosyl)acetamidine -> ADP + 5-amino-1-(5-phospho-D-ribosyl)imidazole + 2 H+ + Phosphate  (cytosol)
   Genes: purM

9. Aspartate carbamoyltransferase (ASPCT), EC 2.1.3.2
   L-Aspartate + Carbamoyl phosphate -> N-Carbamoyl-L-aspartate + H+ + Phosphate  (cytosol)
   Genes: ON22_RS15825

10. Dihydroorotase (DHORTS), EC 3.5.2.3
   (S)-Dihydroorotate + H2O <-> N-Carbamoyl-L-aspartate + H+  (cytosol)
   Genes: ON22_RS15820

11. CTP synthase (glutamine) (CTPS2), EC 6.3.4.2
   ATP + L-Glutamine + H2O + UTP -> ADP + CTP + L-Glutamate + 2 H+ + Phosphate  (cytosol)
   Genes: pyrG

12. Dihydoorotic acid dehydrogenase (quinone8) (DHORD2)
   (S)-Dihydroorotate + Ubiquinone-8 -> Orotate + Ubiquinol-8  (cytosol)
   Genes: ON22_RS12495

13. Orotate phosphoribosyltransferase (ORPT), EC 2.4.2.10
   Orotidine 5'-phosphate + Diphosphate <-> Orotate + 5-Phospho-alpha-D-ribose 1-diphosphate  (cytosol)
   Genes: pyrE

14. Glutamine phosphoribosyldiphosphate amidotransferase (GLUPRT), EC 2.4.2.14
   L-Glutamine + H2O + 5-Phospho-alpha-D-ribose 1-diphosphate -> L-Glutamate + Diphosphate + 5-Phospho-beta-D-ribosylamine  (cytosol)
   Genes: purF or hisH

15. Phosphoribosylglycinamide synthase (PRAGSr), EC 6.3.4.13
   ATP + Glycine + 5-Phospho-beta-D-ribosylamine <-> ADP + N1-(5-Phospho-D-ribosyl)glycinamide + H+ + Phosphate  (cytosol)
   Genes: purD

16. Dihydroorotic acid (menaquinone-8) (DHORD5)
   (S)-Dihydroorotate + Menaquinone 8 -> Menaquinol 8 + Orotate  (cytosol)
   Genes: ON22_RS12495

17. IMP dehydrogenase (IMPD), EC 1.1.1.205
   H2O + IMP + NAD+ -> H+ + NADH + Xanthosine 5'-phosphate  (cytosol)
   Genes: ON22_RS13165 or ON22_RS22030 or WP_081595797.1 or (ON22_RS04030 and ON22_RS11300 and WP_051743110.1)

18. GMP synthase (GMPS2), EC 6.3.5.2
   ATP + L-Glutamine + H2O + Xanthosine 5'-phosphate -> AMP + L-Glutamate + GMP + 2 H+ + Diphosphate  (cytosol)
   Genes: WP_051157137.1

19. Orotidine-5'-phosphate decarboxylase (OMPDC), EC 4.1.1.23
   H+ + Orotidine 5'-phosphate -> CO2 + UMP  (cytosol)
   Genes: pyrF

20. Phosphoribosylaminoimidazolesuccinocarboxamide synthase (PRASCSi), EC 6.3.2.6
   5-amino-1-(5-phospho-D-ribosyl)imidazole-4-carboxylate + L-Aspartate + ATP -> (S)-2-[5-Amino-1-(5-phospho-D-ribosyl)imidazole-4-carboxamido]succinate + ADP + H+ + Phosphate  (cytosol)
   Genes: WP_043739880.1

Genes: WP_033244555.1, ON22_RS25295, purH, ON22_RS15825, pyrG, ON22_RS12495, ON22_RS15820, purN, purF, hisH, WP_051157137.1, ON22_RS13165, ON22_RS22030, WP_081595797.1, ON22_RS04030, ON22_RS11300, WP_051743110.1, pyrF, pyrE, purD, purM, WP_043739880.1, purQ, purL